L-threonine biosynthesis in Methanobrevibacter curvatus

Class: Amino-acid biosynthesis. Proteins placed by automatic annotation (unreviewed entries).

Sub-pathway: L-threonine from L-aspartate
Step 1 of 5: aspartate kinase (EC 2.7.2.4). Genes: lysC (MBCUR_13160, A0A166A905)
  L-aspartate + ATP = 4-phospho-L-aspartate + ADP [RHEA:23776]
Step 2 of 5: aspartate-semialdehyde dehydrogenase (EC 1.2.1.11). Genes: asd (MBCUR_13130, A0A166A8X8)
  L-aspartate 4-semialdehyde + phosphate + NADP(+) = 4-phospho-L-aspartate + NADPH + H(+) [RHEA:24284]
Step 5 of 5: threonine synthase (EC 4.2.3.1). Genes: thrC (MBCUR_07530, A0A166BCA6)
  O-phospho-L-homoserine + H2O = L-threonine + phosphate [RHEA:10840]

Not placed at a step:
Other members. Genes: hom (MBCUR_04680, A0A166CEF4)
